Organism: Flavobacterium johnsoniae. Proteins placed by automatic annotation (unreviewed entries).

Sub-pathway: sulfite from sulfate
Step 2 of 3: adenylyl-sulfate kinase (EC 2.7.1.25). Genes: BKM63_01120 (A0A1J7CQI6)
  adenosine 5'-phosphosulfate + ATP = 3'-phosphoadenylyl sulfate + ADP + H(+) [RHEA:24152]

Pathway: hydrogen sulfide biosynthesis (sulfur metabolism) in Flavobacterium johnsoniae.
